Methylglyoxal degradation in Paraburkholderia susongensis

Class: Secondary metabolite metabolism. Proteins placed by automatic annotation (unreviewed entries).

Sub-pathway: (R)-lactate from methylglyoxal
Step 1 of 2: lactoylglutathione lyase (EC 4.4.1.5). Genes: SAMN06265784_10446 (A0A1X7KLN8)
  (R)-S-lactoylglutathione = methylglyoxal + glutathione [RHEA:19069]
Step 2 of 2: hydroxyacylglutathione hydrolase (EC 3.1.2.6). Genes: gloB (SAMN06265784_101740, A0A1X7IK79)
  an S-(2-hydroxyacyl)glutathione + H2O = a 2-hydroxy carboxylate + glutathione + H(+) [RHEA:21864]
